Receptor: Q65X94
Organism: Oryza sativa Japonica Group

Ligands in cell-cell communication lists:
1. Os01g0382400: listed by PlantPhoneDB; from orthologs
2. Q7F2P0: listed by PlantPhoneDB; from orthologs